A KEGG organism pathway
Organism: Caldithrix abyssi (Prokaryotes > Bacteria > Calditrichota > Caldithrix)
The steps and any description are KEGG's general ones. This genome's genes are matched to them by orthology.

## Reaction sequence 1
1) (S)-Malate <=> Pyruvate + CO2. (S)-Malate + NADP+ <=> Pyruvate + CO2 + NADPH + H+ (R00216, EC 1.1.1.40). Catalysed by malate dehydrogenase (oxaloacetate-decarboxylating)(NADP+): Cabys_2313.
2) Pyruvate => Phosphoenolpyruvate. ATP + Pyruvate + Orthophosphate <=> AMP + Phosphoenolpyruvate + Diphosphate (R00206, EC 2.7.9.1). Catalysed by pyruvate, orthophosphate dikinase: Cabys_1403.

## Reaction sequence 2 (genes listed for only part of it)
1) CO2 + D-Ribulose 1,5-bisphosphate => 3-Phospho-D-glycerate. Reaction R00024. No gene is listed for this step.
2) 3-Phospho-D-glycerate => 3-Phospho-D-glyceroyl phosphate. ATP + 3-Phospho-D-glycerate <=> ADP + 3-Phospho-D-glyceroyl phosphate (R01512, EC 2.7.2.3). Catalysed by phosphoglycerate kinase: pgk (Cabys_2742).
3) 3-Phospho-D-glyceroyl phosphate => D-Glyceraldehyde 3-phosphate. D-Glyceraldehyde 3-phosphate + Orthophosphate + NAD+ <=> 3-Phospho-D-glyceroyl phosphate + NADH + H+ (R01061, EC 1.2.1.12). Catalysed by glyceraldehyde 3-phosphate dehydrogenase (phosphorylating): Cabys_2743.
4) D-Glyceraldehyde 3-phosphate <=> Glycerone phosphate (R01015, EC 5.3.1.1). Catalysed by triosephosphate isomerase (TIM): tpiA (Cabys_2740).
5) D-Glyceraldehyde 3-phosphate + Glycerone phosphate => D-Fructose 1,6-bisphosphate. D-Fructose 1,6-bisphosphate <=> Glycerone phosphate + D-Glyceraldehyde 3-phosphate (R01068, EC 4.1.2.13). Catalysed by fructose-bisphosphate aldolase, class II: Cabys_2273; fructose-bisphosphate aldolase, class I: fba (Cabys_1795).
6) D-Fructose 1,6-bisphosphate => D-Fructose 6-phosphate. D-Fructose 1,6-bisphosphate + H2O <=> D-Fructose 6-phosphate + Orthophosphate (R00762, EC 3.1.3.11). Catalysed by fructose-1,6-bisphosphatase I: fbp (Cabys_2424).
7) D-Fructose 6-phosphate + D-Glyceraldehyde 3-phosphate <=> D-Erythrose 4-phosphate + D-Xylulose 5-phosphate (R01067, EC 2.2.1.1). Catalysed by transketolase: Cabys_1560.
8) D-Erythrose 4-phosphate + Glycerone phosphate => Sedoheptulose 1,7-bisphosphate. Sedoheptulose 1,7-bisphosphate <=> Glycerone phosphate + D-Erythrose 4-phosphate (R01829, EC 4.1.2.13). Catalysed by fructose-bisphosphate aldolase, class II: Cabys_2273; fructose-bisphosphate aldolase, class I: fba.
9) From the product of step 7: D-Erythrose 4-phosphate + D-Fructose 6-phosphate => Sedoheptulose 7-phosphate + D-Glyceraldehyde 3-phosphate. Sedoheptulose 7-phosphate + D-Glyceraldehyde 3-phosphate <=> D-Erythrose 4-phosphate + D-Fructose 6-phosphate (R08575, EC 2.2.1.2). Catalysed by transaldolase: tal (Cabys_1563), tal (Cabys_1564).
10) From the product of step 8: Sedoheptulose 1,7-bisphosphate => Sedoheptulose 7-phosphate. Reaction R01845. No gene is listed for this step.
11) Sedoheptulose 7-phosphate + D-Glyceraldehyde 3-phosphate <=> D-Ribose 5-phosphate + D-Xylulose 5-phosphate (R01641, EC 2.2.1.1). Catalysed by transketolase: Cabys_1560.
12) D-Ribose 5-phosphate <=> D-Ribulose 5-phosphate (R01056, EC 5.3.1.6). Catalysed by ribose 5-phosphate isomerase B: Cabys_2247, Cabys_4204.
13) From the product of step 11: D-Xylulose 5-phosphate => D-Ribulose 5-phosphate. D-Ribulose 5-phosphate <=> D-Xylulose 5-phosphate (R01529, EC 5.1.3.1). Catalysed by ribulose-phosphate 3-epimerase: Cabys_2787.
14) D-Ribulose 5-phosphate => D-Ribulose 1,5-bisphosphate. Reaction R01523. No gene is listed for this step.

## Further reactions
* Oxaloacetate => (S)-Malate. (S)-Malate + NAD+ <=> Oxaloacetate + NADH + H+ (R00342, EC 1.1.1.37). Catalysed by malate dehydrogenase: mdh (Cabys_3850).
* Oxaloacetate => Phosphoenolpyruvate. ATP + Oxaloacetate <=> ADP + Phosphoenolpyruvate + CO2 (R00341, EC 4.1.1.49). Catalysed by phosphoenolpyruvate carboxykinase (ATP): Cabys_2585, pckA (Cabys_267).

The pathway described above: Carbon fixation in photosynthetic organisms - Caldithrix abyssi
KEGG pathway caby00710
Class: Metabolism > Energy metabolism

## Modules complete in this genome
* CAM (Crassulacean acid metabolism), light (M00169)
